Acinetobacter sp. A2
====================

Carbohydrate-active enzymes of this genome, by CAZy family (locus or protein name [GenBank protein]).
Taxonomy ID: 362457
Lineage: cellular organisms; Bacteria; Pseudomonadati; Pseudomonadota; Gammaproteobacteria; Moraxellales; Moraxellaceae; Acinetobacter; unclassified Acinetobacter
Glycoside Hydrolases (GH) in 12 proteins; GlycosylTransferases (GT) in 22 proteins; Carbohydrate Esterases (CE) in 2 proteins; Carbohydrate-Binding Modules (CBM) in 5 proteins

GH3
  ACNS8M_11485 (NagZ) [XPQ28759.1]
GH19
  ACNS8M_00580 [XPQ29238.1]
GH23
  ACNS8M_06865 [XPQ27936.1]
  ACNS8M_10090 [XPQ28511.1]
  ACNS8M_10105 [XPQ28514.1]
  ACNS8M_02140 [XPQ30361.1]
GH23+CBM50+CBM50+CBM50+CBM50+CBM50+CBM50+CBM50+CBM50
  ACNS8M_04285 [XPQ29903.1]
GH25
  ACNS8M_00780 [XPQ29272.1]
GH103
  ACNS8M_04530 (MltB) [XPQ29942.1]
  ACNS8M_13480 [XPQ29116.1]
GH153
  ACNS8M_10300 (fragment) [XPQ28549.1]
GHnc
  ACNS8M_13970 [XPQ30566.1]
GT2
  ACNS8M_00325 [XPQ29192.1]
  ACNS8M_00345 [XPQ29196.1]
  ACNS8M_08080 [XPQ28149.1]
  ACNS8M_00340 [XPQ29195.1]
  ACNS8M_11180 [XPQ28705.1]
GT4
  ACNS8M_11170 [XPQ28703.1]
  ACNS8M_01965 [XPQ29485.1]
  ACNS8M_00245 [XPQ29177.1]
  ACNS8M_02620 [XPQ29602.1]
  ACNS8M_00250 [XPQ29178.1]
  ACNS8M_00255 [XPQ29179.1]
GT19
  ACNS8M_05935 (LpxB) [XPQ30197.1]
GT28
  ACNS8M_12920 (MurG) [XPQ29014.1]
GT30
  ACNS8M_12810 [XPQ28994.1]
GT51
  ACNS8M_12395 (PonA) [XPQ28925.1]
  ACNS8M_09890 (MtgA) [XPQ28476.1]
  ACNS8M_04915 (MrcB) [XPQ30013.1]
GT111
  ACNS8M_11160 [XPQ28701.1]
GT119
  ACNS8M_05900 (RodA) [XPQ30190.1]
  ACNS8M_01005 (FtsW) [XPQ29314.1]
GTnc
  ACNS8M_00330 [XPQ29193.1]
  ACNS8M_11155 [XPQ28700.1]
CE4
  ACNS8M_11185 [XPQ28706.1]
CE11
  ACNS8M_12890 (LpxC) [XPQ29008.1]
CBM50
  ACNS8M_09020 [XPQ28322.1]
  ACNS8M_00710 [XPQ29263.1]
  ACNS8M_10720 (LysM) [XPQ28625.1]
CBMnc
  ACNS8M_07130 [XPQ27985.1]